MapMan bin: Protein biosynthesis > translation initiation > Pre-Initiation Complex (PIC) module > eIF3 mRNA-to-PIC binding complex > component eIF3l
Species: Secale cereale
Database: MapMan bin assignment (PLAZA 5.0)
Identifier: 17.4.1.3.12
Parent bin: Protein biosynthesis > translation initiation > Pre-Initiation Complex (PIC) module > eIF3 mRNA-to-PIC binding complex

Genes assigned to this bin (3):
- GWHGASIY010759
- GWHGASIY016200
- GWHGASIY014276
